Glycolysis in Shewanella violacea DSS12

Class: Carbohydrate degradation. Proteins placed by automatic annotation (unreviewed entries).

Sub-pathway: D-glyceraldehyde 3-phosphate and glycerone phosphate from D-glucose
Step 2 of 4: glucose-6-phosphate isomerase (EC 5.3.1.9). Genes: pgi (SVI_0985, D4ZH07)
  alpha-D-glucose 6-phosphate = beta-D-fructose 6-phosphate [RHEA:11816]
Step 4 of 4: fructose-bisphosphate aldolase (EC 4.1.2.13). Genes: fba (SVI_0717, D4ZG89)
  beta-D-fructose 1,6-bisphosphate = D-glyceraldehyde 3-phosphate + dihydroxyacetone phosphate [RHEA:14729]

Sub-pathway: D-glyceraldehyde 3-phosphate from glycerone phosphate
Step 1 of 1: triose-phosphate isomerase (EC 5.3.1.1). Genes: tpiA (SVI_3293, D4ZB69)
  D-glyceraldehyde 3-phosphate = dihydroxyacetone phosphate [RHEA:18585]

Sub-pathway: pyruvate from D-glyceraldehyde 3-phosphate
Step 2 of 5: phosphoglycerate kinase (EC 2.7.2.3). Genes: pgk (SVI_0716, D4ZG88)
  (2R)-3-phosphoglycerate + ATP = (2R)-3-phospho-glyceroyl phosphate + ADP [RHEA:14801]
Step 3 of 5: phosphoglycerate mutase (2,3-diphosphoglycerate-dependent) (EC 5.4.2.11); phosphoglycerate mutase (2,3-diphosphoglycerate-independent) (EC 5.4.2.12). Genes: gpmA (SVI_4306, D4ZFB3)
  (2R)-2-phosphoglycerate = (2R)-3-phosphoglycerate [RHEA:15901]
Step 4 of 5: phosphopyruvate hydratase (EC 4.2.1.11). Genes: eno (SVI_3175, D4ZAV1)
  (2R)-2-phosphoglycerate = phosphoenolpyruvate + H2O [RHEA:10164]
Step 5 of 5: pyruvate kinase (EC 2.7.1.40). Genes: pykA (SVI_2319, D4ZKU1)
  pyruvate + ATP = phosphoenolpyruvate + ADP + H(+) [RHEA:18157]
